Pyruvate oxidation in Methanothermobacter thermautotrophicus Delta H

Genome GCF_000008645.1 (Euryarchaeota); 5 of 10 orthologous groups present.

- PorA, Pyruvate:ferredoxin oxidoreductase or related 2-oxoacid:ferredoxin oxidoreductase, alpha subunit (COG0674; EC 1.2.7.1): MTH_RS02490 (WP_010876175.1, 512 aa), MTH_RS03295 (WP_048060884.1, 352 aa), MTH_RS04890 (WP_191216118.1, 376 aa), MTH_RS08335 (WP_010877345.1, 383 aa)
- PorB, Pyruvate:ferredoxin oxidoreductase or related 2-oxoacid:ferredoxin oxidoreductase, beta subunit (COG1013; EC 1.2.7.1): MTH_RS02495 (WP_010876176.1, 288 aa), MTH_RS03300 (WP_048060885.1, 490 aa), MTH_RS04895 (WP_010876665.1, 286 aa), MTH_RS08330 (WP_010877344.1, 288 aa)
- PorG, Pyruvate:ferredoxin oxidoreductase or related 2-oxoacid:ferredoxin oxidoreductase, gamma subunit (COG1014; EC 1.2.7.1): MTH_RS02490 (WP_010876175.1, 512 aa), MTH_RS03300 (WP_048060885.1, 490 aa), MTH_RS04900 (WP_048060957.1, 186 aa), MTH_RS08875 (WP_010877455.1, 196 aa)
- PorD, Pyruvate:ferredoxin oxidoreductase or related 2-oxoacid:ferredoxin oxidoreductase, delta subunit (COG1144; EC 1.2.7.1): MTH_RS01870 (WP_048060810.1, 253 aa), MTH_RS09895 (WP_048061324.1, 81 aa)
- PflD, Pyruvate-formate lyase (COG1882; EC 2.3.1.54): MTH_RS01590 (WP_010875985.1, 642 aa)
Not found in this genome: AcoB (COG0022), AceF (COG0508), AcoA (COG1071), AceE (COG2609), PDC1 (COG3961)
